MapMan bin: Chromatin organisation > DNA methylation > RNA-independent DNA methylation > BRAT1-BRP1 anti-silencing regulator complex > component BRP1
Species: Petunia axillaris
Database: MapMan bin assignment (PLAZA 5.0)
Identifier: 12.5.2.6.2
Parent bin: Chromatin organisation > DNA methylation > RNA-independent DNA methylation > BRAT1-BRP1 anti-silencing regulator complex

Genes assigned to this bin (1):
- Peaxi162Scf00069g01842
